Organism: Zea mays
Source: MapMan bin assignment (PLAZA 5.0)

Genes assigned to this bin (2):
- LOC100283244 (30S ribosomal protein S13, chloroplastic-like)
- Zm00001eb181640

MapMan bin: Protein biosynthesis > organelle machinery > mitochondrial ribosome > small ribosomal subunit proteome > component mtRPS13 or psRPS13
Identifier: 17.7.1.2.11
Parent bin: Protein biosynthesis > organelle machinery > mitochondrial ribosome > small ribosomal subunit proteome
